Purine nucleoside salvage in Solimonas fluminis

Class: Purine metabolism. Proteins placed by automatic annotation (unreviewed entries).

Member: purine-nucleoside phosphorylase (EC 2.4.2.1). Genes: C3942_02720 (A0A2S5TLJ1)
  a purine D-ribonucleoside + phosphate = a purine nucleobase + alpha-D-ribose 1-phosphate [RHEA:19805]
